# Protein homeostasis > ubiquitin-proteasome system > ubiquitin-fold protein deconjugation > ubiquitin deconjugation

Organism: Oryza sativa Japonica Group
Source: MapMan bin assignment (MapMan store resource 541)

Protein homeostasis > ubiquitin-proteasome system > ubiquitin-fold protein deconjugation > ubiquitin deconjugation > UBP deubiquitinase activities (32):
LOC4346107, LOC4331000, LOC4324616, LOC4331901, LOC4346100, LOC4339279, LOC4326194, LOC4352242, LOC4347503, LOC4347307, LOC4340327, LOC4328857, LOC4346103, LOC4346102, LOC4342469, LOC9266560, LOC_Os08g41630, LOC4344181, LOC4329740, LOC107276527, LOC4348153, LOC4345840, LOC4341708, LOC4342448, LOC4331918,
LOC_Os04g55360, LOC4336009, LOC_Os11g28365, LOC9270404, LOC4352817, LOC_Os03g09270, LOC9270757

Protein homeostasis > ubiquitin-proteasome system > ubiquitin-fold protein deconjugation > ubiquitin deconjugation > OTU deubiquitinase activities (15):
LOC4328430, LOC4347429, LOC4346169, LOC4337022, LOC4334861, LOC4325039, LOC4333353, LOC4328405, LOC4332354, LOC4345979, LOC4335795, LOC4341800, LOC4337352, LOC4335733, LOC4331162

Protein homeostasis > ubiquitin-proteasome system > ubiquitin-fold protein deconjugation > ubiquitin deconjugation > UCH deubiquitinase activities (5):
LOC4328506, LOC4330187, LOC4331185, LOC4336569, LOC4337328

Identifier: 19.2.3.1
Parent bin: Protein homeostasis > ubiquitin-proteasome system > ubiquitin-fold protein deconjugation
Child terms with annotated genes: Protein homeostasis > ubiquitin-proteasome system > ubiquitin-fold protein deconjugation > ubiquitin deconjugation > UBP deubiquitinase activities (32); Protein homeostasis > ubiquitin-proteasome system > ubiquitin-fold protein deconjugation > ubiquitin deconjugation > OTU deubiquitinase activities (15); Protein homeostasis > ubiquitin-proteasome system > ubiquitin-fold protein deconjugation > ubiquitin deconjugation > UCH deubiquitinase activities (5)
